Protein export - Leptospira mgodei
KEGG pathway lmgo03060
Organism: Leptospira mgodei (Prokaryotes > Bacteria > Spirochaetota > Leptospira)
Projected from a reference pathway through KEGG orthologs, so not all of it need apply to this organism.
Only part of this genome's gene assignments is listed here.
Class: Genetic Information Processing > Folding, sorting and degradation

## Genes
secA (AB3N62_14525): preprotein translocase subunit SecA [K03070; EC 7.4.2.8]
secE (AB3N62_09685): preprotein translocase subunit SecE [K03073]
secF (AB3N62_06750): preprotein translocase subunit SecF [K03074]
secG (AB3N62_10365): preprotein translocase subunit SecG [K03075]
secY (AB3N62_09520): preprotein translocase subunit SecY [K03076]
lepB (AB3N62_01235): signal peptidase I [K03100; EC 3.4.21.89]
lepB (AB3N62_03765): signal peptidase I [K03100; EC 3.4.21.89]
lepB (AB3N62_10325): signal peptidase I [K03100; EC 3.4.21.89]
tatC (AB3N62_04690): sec-independent protein translocase protein TatC [K03118]
yajC (AB3N62_06735): preprotein translocase subunit YajC [K03210]
yidC (AB3N62_01390): YidC/Oxa1 family membrane protein insertase [K03217]
